CMP-3-deoxy-D-manno-octulosonate biosynthesis in Grimontia sedimenti

Class: Nucleotide-sugar biosynthesis. Proteins placed by automatic annotation (unreviewed entries).

Sub-pathway: CMP-3-deoxy-D-manno-octulosonate from 3-deoxy-D-manno-octulosonate and CTP
Step 1 of 1: 3-deoxy-manno-octulosonate cytidylyltransferase (EC 2.7.7.38). Genes: kdsB (G5S52_06550, A0A6M1RD69)
  3-deoxy-alpha-D-manno-oct-2-ulosonate + CTP = CMP-3-deoxy-beta-D-manno-octulosonate + diphosphate [RHEA:23448]
